Organism: Streptomyces mobaraensis. Proteins placed by automatic annotation (unreviewed entries).

Sub-pathway: D-ribose 5-phosphate from beta-D-ribopyranose
Step 2 of 2: ribokinase (EC 2.7.1.15). Genes: rbsK (FRZ00_15135, A0A5N5W951)
  D-ribose + ATP = D-ribose 5-phosphate + ADP + H(+) [RHEA:13697]

Pathway: D-ribose degradation (carbohydrate metabolism) in Streptomyces mobaraensis.
